# Porphyrin metabolism - Serratia sp. AS12
KEGG pathway srs00860
Organism: Serratia sp. AS12 (Prokaryotes > Bacteria > Enterobacteria > Serratia)
Derived from the reference map by orthology, which does not show that the pathway is active here.
Class: Metabolism > Metabolism of cofactors and vitamins

Porphyrins are a group of chemical compounds with the backbone ring structure consisting of four linked pyrrole units. Metal complexes of porphyrins, as well as those of corrinoids with the one-carbon shorter ring structure, play important biological roles. They include iron-containing heme, magnesium-containing chlorophyll, nickel-containing coenzyme F430 and cobalt-containing cobamide (such as vitamin B12 coenzyme) as shown in this map.

[Heme biosynthesis, plants and bacteria, glutamate => heme (module M00121, complete in this genome)]
1. L-Glutamate => L-Glutamyl-tRNA(Glu). tRNA(Glu) + L-Glutamate + ATP <=> L-Glutamyl-tRNA(Glu) + Diphosphate + AMP (R05578, EC 6.1.1.17). Catalysed by glutamyl-tRNA synthetase: SerAS12_3611.
2. L-Glutamyl-tRNA(Glu) => (S)-4-Amino-5-oxopentanoate. L-Glutamyl-tRNA(Glu) + NADPH + H+ <=> (S)-4-Amino-5-oxopentanoate + tRNA(Glu) + NADP+ (R04109, EC 1.2.1.70). Catalysed by glutamyl-tRNA reductase: SerAS12_1941.
3. (S)-4-Amino-5-oxopentanoate => 5-Aminolevulinate. 5-Aminolevulinate <=> (S)-4-Amino-5-oxopentanoate (R02272, EC 5.4.3.8). Catalysed by glutamate-1-semialdehyde 2,1-aminomutase: SerAS12_0716.
4. 5-Aminolevulinate => Porphobilinogen. 2 5-Aminolevulinate <=> Porphobilinogen + 2 H2O (R00036, EC 4.2.1.24). Catalysed by porphobilinogen synthase: SerAS12_0211.
5. Porphobilinogen => Hydroxymethylbilane. 4 Porphobilinogen + H2O <=> Hydroxymethylbilane + 4 Ammonia (R00084, EC 2.5.1.61). Catalysed by hydroxymethylbilane synthase: SerAS12_0139.
6. Hydroxymethylbilane => Uroporphyrinogen III. Hydroxymethylbilane <=> Uroporphyrinogen III + H2O (R03165, EC 4.2.1.75). Catalysed by uroporphyrinogen-III synthase: SerAS12_0138.
7. Uroporphyrinogen III => Coproporphyrinogen III. Uroporphyrinogen III <=> Coproporphyrinogen III + 4 CO2 (R03197, EC 4.1.1.37). Catalysed by uroporphyrinogen decarboxylase: SerAS12_0249.
8. Coproporphyrinogen III => Protoporphyrinogen IX. Coproporphyrinogen III + Oxygen <=> Protoporphyrinogen IX + 2 CO2 + 2 H2O (R03220, EC 1.3.3.3). Catalysed by coproporphyrinogen III oxidase: SerAS12_3659. Alternatively: Coproporphyrinogen III + 2 S-Adenosyl-L-methionine <=> Protoporphyrinogen IX + 2 CO2 + 2 L-Methionine + 2 5'-Deoxyadenosine (R06895, EC 1.3.98.3). Catalysed by oxygen-independent coproporphyrinogen III oxidase: SerAS12_4971.
9. Protoporphyrinogen IX => Protoporphyrin. Protoporphyrinogen IX + 3 Quinone <=> Protoporphyrin + 3 Hydroquinone (R09489, EC 1.3.5.3). Catalysed by menaquinone-dependent protoporphyrinogen oxidase: SerAS12_0222.
10. Protoporphyrin => Heme. Protoporphyrin + Fe2+ <=> Heme + 2 H+ (R00310, EC 4.98.1.1). Catalysed by protoporphyrin/coproporphyrin ferrochelatase: SerAS12_1071.

[Siroheme biosynthesis, glutamyl-tRNA => siroheme (module M00846, complete in this genome)]
1. L-Glutamyl-tRNA(Glu) => (S)-4-Amino-5-oxopentanoate. Reaction R04109 (SerAS12_1941), as in step 2 of module M00121.
2. (S)-4-Amino-5-oxopentanoate => 5-Aminolevulinate. Reaction R02272 (SerAS12_0716), as in step 3 of module M00121.
3. 5-Aminolevulinate => Porphobilinogen. Reaction R00036 (SerAS12_0211), as in step 4 of module M00121.
4. Porphobilinogen => Hydroxymethylbilane. Reaction R00084 (SerAS12_0139), as in step 5 of module M00121.
5. Hydroxymethylbilane => Uroporphyrinogen III. Reaction R03165 (SerAS12_0138), as in step 6 of module M00121.
6. Uroporphyrinogen III => Precorrin 2. 2 S-Adenosyl-L-methionine + Uroporphyrinogen III <=> 2 S-Adenosyl-L-homocysteine + Precorrin 2 (R03194, EC 2.1.1.107). Catalysed by uroporphyrin-III C-methyltransferase / precorrin-2 dehydrogenase / sirohydrochlorin ferrochelatase: SerAS12_0744, SerAS12_4691; uroporphyrin-III C-methyltransferase: SerAS12_2987; uroporphyrin-III C-methyltransferase: SerAS12_0137.
7. Precorrin 2 => Sirohydrochlorin. Precorrin 2 + NAD+ <=> Sirohydrochlorin + NADH + H+ (R03947, EC 1.3.1.76). Catalysed by uroporphyrin-III C-methyltransferase / precorrin-2 dehydrogenase / sirohydrochlorin ferrochelatase: SerAS12_0744, SerAS12_4691.
8. Sirohydrochlorin => Siroheme. Siroheme + 2 H+ <=> Fe2+ + Sirohydrochlorin (R02864, EC 4.99.1.4). Catalysed by uroporphyrin-III C-methyltransferase / precorrin-2 dehydrogenase / sirohydrochlorin ferrochelatase: SerAS12_0744, SerAS12_4691.

[Further reactions]
  Cob(II)yrinate a,c diamide => Adenosyl cobyrinate a,c diamide. 2 ATP + 2 Cob(II)yrinate a,c diamide + [Reduced NADPH---hemoprotein reductase] <=> 2 Triphosphate + 2 Adenosyl cobyrinate a,c diamide + [Oxidized NADPH---hemoprotein reductase] (R12184, EC 2.5.1.17). Catalysed by cob(I)alamin adenosyltransferase: SerAS12_2656.
  Coproporphyrin III => Fe-coproporphyrin III. Fe-coproporphyrin III + 2 H+ <=> Coproporphyrin III + Fe2+ (R11329, EC 4.99.1.9). Catalysed by protoporphyrin/coproporphyrin ferrochelatase: SerAS12_1071.
  Glycine => 5-Aminolevulinate. Succinyl-CoA + Glycine <=> 5-Aminolevulinate + CoA + CO2 (R00830, EC 2.3.1.37). Catalysed by 5-aminolevulinate synthase: SerAS12_1777.
  Cob(I)yrinate a,c diamide => Adenosyl cobyrinate a,c diamide. Cob(I)yrinate a,c diamide + ATP <=> Adenosyl cobyrinate a,c diamide + Triphosphate (R05220, EC 2.5.1.17). Catalysed by cob(I)alamin adenosyltransferase: SerAS12_2656.
  Uroporphyrinogen I => Coproporphyrinogen I. Uroporphyrinogen I <=> Coproporphyrinogen I + 4 CO2 (R04972, EC 4.1.1.37). Catalysed by uroporphyrinogen decarboxylase: SerAS12_0249.
  Fe2+ => Fe3+. Oxygen + 4 Fe2+ + 4 H+ <=> 4 Fe3+ + 2 H2O (R00078, EC 1.16.3.1). Catalysed by bacterioferritin: SerAS12_4645.
  Heme => Heme O. Heme + H2O + trans,trans-Farnesyl diphosphate <=> Heme O + Diphosphate (R07411, EC 2.5.1.141). Catalysed by heme o synthase: SerAS12_0999.
  Cob(I)alamin => Cobamide coenzyme. ATP + Cob(I)alamin <=> Triphosphate + Cobamide coenzyme (R01492, EC 2.5.1.17). Catalysed by cob(I)alamin adenosyltransferase: SerAS12_2656.
  Cobinamide => Adenosyl cobinamide. ATP + Cobinamide <=> Triphosphate + Adenosyl cobinamide (R07268, EC 2.5.1.17). Catalysed by cob(I)alamin adenosyltransferase: SerAS12_2656.

[Compounds on the reference map, across all species]
L-Glutamate; Heme; Glycine; L-Threonine; Cobamide coenzyme; 5-Aminolevulinate; Bilirubin; Biliverdin; Cytochrome c; Cob(II)alamin; Siroheme; Cob(I)alamin; Porphobilinogen; Aquacob(III)alamin; Hydroxymethylbilane; Uroporphyrinogen III; Protoporphyrinogen IX; Hemoglobin; Chlorophyllide; Protoporphyrin; Precorrin 2; Uroporphyrin III; 4,5-Dioxopentanoate; Cyanocobalamin; Protochlorophyllide; L-Glutamyl-tRNA(Glu); Transferrin[Fe(II)]2; Dimethylbenzimidazole; Transferrin[Fe(III)]2; (R)-1-Aminopropan-2-ol; Coproporphyrinogen III; Aminoimidazole ribotide; Magnesium protoporphyrin; (S)-4-Amino-5-oxopentanoate; D-1-Aminopropan-2-ol O-phosphate; Magnesium protoporphyrin monomethyl ester; N1-(5-Phospho-alpha-D-ribosyl)-5,6-dimethylbenzimidazole; Chlorophyll a; Chlorophyll b; Uroporphyrinogen I; Uroporphyrin I; Coproporphyrinogen I; Coproporphyrin I; Coproporphyrin III; Precorrin 3A; Cobyrinate; Cobinamide; alpha-Ribazole; Coenzyme F430; Sirohydrochlorin; Apoferritin; Apotransferrin; Oxyhemoglobin; Myoglobin; Cytochrome a; Catalase; Peroxidase; (3Z)-Phycocyanobilin; Bilirubin beta-diglucuronide; L-Urobilinogen; I-Urobilinogen; D-Urobilinogen; L-Urobilin; Urobilin; D-Urobilin; Pheophytin a; Bacteriopheophytin; (3Z)-Phycoerythrobilin; (3Z)-Phytochromobilin; Precorrin 6Y; Precorrin 6X; Hydrogenobyrinate; Precorrin 3B; Precorrin 4; Precorrin 8X; Precorrin 5; Hydrogenobyrinate a,c diamide; Cob(II)yrinate a,c diamide; Cob(I)yrinate a,c diamide; Adenosyl cobyrinate a,c diamide; Adenosyl cobyrinate hexaamide; Adenosyl cobinamide; Adenosyl cobinamide phosphate; Adenosine-GDP-cobinamide; Bacteriochlorophyll a; Bacteriochlorophyll b; Cobalt-sirohydrochlorin; Cobalt-precorrin 4; Cobalt-precorrin 6; Cobalt-dihydro-precorrin 6; Cobalt-precorrin 8; 15,16-Dihydrobiliverdin; 13(1)-Hydroxy-magnesium-protoporphyrin IX 13-monomethyl ester; 13(1)-Oxo-magnesium-protoporphyrin IX 13-monomethyl ester; Divinylprotochlorophyllide; Divinyl chlorophyllide a; Divinylchlorophyll a; Zn-Bacteriochlorophyll a; L-Threonine O-3-phosphate; Fe2+; Fe3+; Heme A; Heme O; Cobalt-precorrin 5A; Cobalt-precorrin 5B; Cobalt-precorrin 7; 7(1)-Hydroxychlorophyllide a; Chlorophyllide b; Cobalt-factor III; Pheophorbide a; Red chlorophyll catabolite; Pyropheophorbide a; Primary fluorescent chlorophyll catabolite; 7(1)-Hydroxychlorophyll a; 3-Vinylbacteriochlorophyllide a; 3-Hydroxyethylbacteriochlorophyllide a; 3-Hydroxyethylchlorophyllide a; Bacteriochlorophyllide a; Bacteriochlorophyllide b; 8-Ethyl-12-methyl-3-vinylbacteriochlorophyllide d; Bacteriochlorophyllide d; Bacteriochlorophyllide c; Bacteriochlorophyll d; Bacteriochlorophyll c; Ferritin; 5-Oxo-delta-bilirubin; Geranylgeranyl bacteriochlorophyllide a; Fe-coproporphyrin III; 8,12-Diethyl-3-vinylbacteriochlorophyllide d; 12-Ethyl-8-propyl-3-vinylbacteriochlorophyllide d; 12-Ethyl-8-isobutyl-3-vinylbacteriochlorophyllide d; 8-Ethyl-12-methylbacteriochlorophyllide d; 8,12-Diethylbacteriochlorophyllide d; 12-Ethyl-8-propylbacteriochlorophyllide d; 12-Ethyl-8-isobutylbacteriochlorophyllide d; Geranylgeranyl bacteriochlorophyllide b; Nickel-sirohydrochlorin; Nickel-sirohydrochlorin a,c-diamide; 15,17(3)-Seco-F430-17(3)-acid; Bacteriochlorophyllide e; Biliverdin-IX-delta; Biliverdin-IX-beta; 5-Hydroxybenzimidazole; 12,18-Didecarboxysiroheme; Dihydro-heme d1; Heme d1; 5-Methoxybenzimidazole; 5-Methoxy-6-methylbenzimidazole

[Modules complete in this genome]
  Heme biosynthesis, plants and bacteria, glutamate => heme (M00121)
  Siroheme biosynthesis, glutamyl-tRNA => siroheme (M00846)

[Related pathways]
  Purine metabolism; Alanine, aspartate and glutamate metabolism; Glycine, serine and threonine metabolism; Riboflavin metabolism
